9913 (GEMsforTrophicLevels): Transport reactions (part 8 of 20)
Organism: Bos taurus
4164 reactions and 645 genes.

reaction | equation | compartment | EC | gene rule | PMID
HMR_5791 | leucine [cytosol] + Na+ [extracellular] + threonine [extracellular] → leucine [extracellular] + Na+ [cytosol] + threonine [cytosol] | several | - | SLC7A6 | 14770309, 14770310
HMR_5734 | leucine [extracellular] + Na+ [extracellular] + threonine [cytosol] → leucine [cytosol] + Na+ [cytosol] + threonine [extracellular] | several | - | SLC7A6 | 14770309, 14770310
HMR_5916 | leucine [cytosol] + lysine [extracellular] → leucine [extracellular] + lysine [cytosol] | several | - | SLC7A6 and SLC7A9 and SLC3A1 | 14770309, 14770310
HMR_5872 | leucine [extracellular] + lysine [cytosol] + Na+ [extracellular] → leucine [cytosol] + lysine [extracellular] + Na+ [cytosol] | several | - | SLC7A6 | 14770309, 14770310
HMR_5948 | leucine [cytosol] + ornithine [extracellular] → leucine [extracellular] + ornithine [cytosol] | several | - | SLC7A6 and SLC7A9 and SLC3A1 | 14770309, 14770310
HMR_5874 | leucine [extracellular] + Na+ [extracellular] + ornithine [cytosol] → leucine [cytosol] + Na+ [cytosol] + ornithine [extracellular] | several | - | SLC7A6 | 14770309, 14770310
HMR_5109 | leucine [cytosol] + H+ [inner mitochondria] → H+ [mitochondria] + leucine [mitochondria] | several | - | - | -
LEUt5m: Transport of L-Leucine, Mitochondrial | leucine [cytosol] ⇌ leucine [mitochondria] | several | 1.1.1.28 | - | 11004451
34DHPHELAT1tc: Transport of 3, 4-Dihydroxy-L-Phenylalanine by Lat1 in Association with 4F2Hc, Across the Apical Surface of the Membranes | L-dopa [extracellular] + leucine [cytosol] → L-dopa [cytosol] + leucine [extracellular] | several | - | ENSBTAG00000006731 and SLC3A2 | 19035290, 12634921, 11901210
HMR_8081 | L-dopa [cytosol] ⇌ L-dopa [extracellular] | several | - | SLC16A10 | -
HMR_9595 | chloride [extracellular] + leucine [extracellular] + 2 Na+ [extracellular] → chloride [cytosol] + leucine [cytosol] + 2 Na+ [cytosol] | several | - | LOC515755 or SLC6A9 | -
CYSTLEUrBATtc: Transport of L-Cystine in Exchange of L-Leucine by B0, +At Transporter | cystine [extracellular] + leucine [cytosol] → cystine [cytosol] + leucine [extracellular] | several | - | SLC7A9 and SLC3A1 | 10958334, 19184091, 18195088, 11546643
LKYNRtr3: Transport of L-Kynurenine | leucine [cytosol] + kynurenine [extracellular] ⇌ kynurenine [cytosol] + leucine [extracellular] | several | 5.1.3.1 | SLC43A1 | -
LKYNRtr: Transport of L-Kynurenine | kynurenine [extracellular] ⇌ kynurenine [cytosol] | several | - | SLC43A2 or SLC43A1 | -
LKYNRtr2: Transport of L-Kynurenine | phenylalanine [cytosol] + kynurenine [extracellular] ⇌ kynurenine [cytosol] + phenylalanine [extracellular] | several | - | SLC7A8 | -
HMR_5082 | phenylalanine [cytosol] ⇌ phenylalanine [extracellular] | several | - | (SLC7A8 and SLC3A2) or ENSBTAG00000006731 or SLC7A3 or SLC16A10 or SLC7A2 or SLC43A2 or SLC7A7 or SLC36A1 or SLC7A1 or SLC43A1 | 12930836, 16288981, 911815, 10049700, 10574970, 11389679, 11557028, 11564694, 12824232, 14574404
HMR_5319 | Na+ [extracellular] + phenylalanine [extracellular] → Na+ [cytosol] + phenylalanine [cytosol] | several | - | SLC38A1 or SLC7A3 or SLC7A2 or SLC38A2 or SLC38A4 or SLC7A1 or SLC6A19 | -
HMR_5502 | phenylalanine [cytosol] + serine [extracellular] ⇌ phenylalanine [extracellular] + serine [cytosol] | several | - | ENSBTAG00000006731 | 14770309, 14770310
HMR_5523 | phenylalanine [cytosol] + tryptophan [extracellular] ⇌ phenylalanine [extracellular] + tryptophan [cytosol] | several | - | ENSBTAG00000006731 | 14770309, 14770310
HMR_5533 | phenylalanine [cytosol] + tyrosine [extracellular] ⇌ phenylalanine [extracellular] + tyrosine [cytosol] | several | - | ENSBTAG00000006731 or ABCA1 | 14770309, 14770310
HMR_5536 | phenylalanine [cytosol] + proline [extracellular] ⇌ phenylalanine [extracellular] + proline [cytosol] | several | - | ENSBTAG00000006731 or ABCA1 | 14770309, 14770310
HMR_5538 | phenylalanine [cytosol] + valine [extracellular] ⇌ phenylalanine [extracellular] + valine [cytosol] | several | - | ENSBTAG00000006731 or ABCA1 | 14770309, 14770310
HMR_5539 | phenylalanine [cytosol] + threonine [extracellular] ⇌ phenylalanine [extracellular] + threonine [cytosol] | several | - | ENSBTAG00000006731 or ABCA1 | 14770309, 14770310
HMR_5680 | Na+ [extracellular] + phenylalanine [extracellular] + serine [cytosol] → Na+ [cytosol] + phenylalanine [cytosol] + serine [extracellular] | several | - | SLC7A6 | 14770309, 14770310
HMR_5637 | Na+ [extracellular] + phenylalanine [cytosol] + serine [extracellular] → Na+ [cytosol] + phenylalanine [extracellular] + serine [cytosol] | several | - | ENSBTAG00000006731 or SLC7A6 | 14770309, 14770310
HMR_5682 | Na+ [extracellular] + phenylalanine [extracellular] + tryptophan [cytosol] → Na+ [cytosol] + phenylalanine [cytosol] + tryptophan [extracellular] | several | - | SLC7A6 | 14770309, 14770310
HMR_5667 | Na+ [extracellular] + phenylalanine [cytosol] + tryptophan [extracellular] → Na+ [cytosol] + phenylalanine [extracellular] + tryptophan [cytosol] | several | - | ENSBTAG00000006731 or SLC7A6 | 14770309, 14770310
HMR_5683 | Na+ [extracellular] + phenylalanine [extracellular] + tyrosine [cytosol] → Na+ [cytosol] + phenylalanine [cytosol] + tyrosine [extracellular] | several | - | SLC7A6 | 14770309, 14770310
HMR_5698 | Na+ [extracellular] + phenylalanine [cytosol] + tyrosine [extracellular] → Na+ [cytosol] + phenylalanine [extracellular] + tyrosine [cytosol] | several | - | SLC7A6 | 14770309, 14770310
HMR_5686 | Na+ [extracellular] + phenylalanine [extracellular] + proline [cytosol] → Na+ [cytosol] + phenylalanine [cytosol] + proline [extracellular] | several | - | SLC7A6 | 14770309, 14770310
HMR_5743 | Na+ [extracellular] + phenylalanine [cytosol] + proline [extracellular] → Na+ [cytosol] + phenylalanine [extracellular] + proline [cytosol] | several | - | SLC7A6 | 14770309, 14770310
HMR_5688 | Na+ [extracellular] + phenylalanine [extracellular] + valine [cytosol] → Na+ [cytosol] + phenylalanine [cytosol] + valine [extracellular] | several | - | SLC7A6 | 14770309, 14770310
HMR_5773 | Na+ [extracellular] + phenylalanine [cytosol] + valine [extracellular] → Na+ [cytosol] + phenylalanine [extracellular] + valine [cytosol] | several | - | SLC7A6 | 14770309, 14770310
HMR_5689 | Na+ [extracellular] + phenylalanine [extracellular] + threonine [cytosol] → Na+ [cytosol] + phenylalanine [cytosol] + threonine [extracellular] | several | - | SLC7A6 | 14770309, 14770310
HMR_5788 | Na+ [extracellular] + phenylalanine [cytosol] + threonine [extracellular] → Na+ [cytosol] + phenylalanine [extracellular] + threonine [cytosol] | several | - | SLC7A6 | 14770309, 14770310
HMR_5857 | lysine [cytosol] + Na+ [extracellular] + phenylalanine [extracellular] → lysine [extracellular] + Na+ [cytosol] + phenylalanine [cytosol] | several | - | SLC7A6 | 14770309, 14770310
HMR_5910 | lysine [extracellular] + serine [cytosol] → lysine [cytosol] + serine [extracellular] | several | - | SLC7A6 and SLC7A9 and SLC3A1 | 14770309, 14770310
HMR_5842 | lysine [cytosol] + Na+ [extracellular] + serine [extracellular] → lysine [extracellular] + Na+ [cytosol] + serine [cytosol] | several | - | SLC7A6 or SLC7A7 or SLC3A1 | 14770309, 14770310
HMR_5911 | lysine [extracellular] + methionine [cytosol] → lysine [cytosol] + methionine [extracellular] | several | - | SLC7A6 and SLC7A9 and SLC3A1 | 14770309, 14770310
HMR_5847 | lysine [cytosol] + methionine [extracellular] + Na+ [extracellular] → lysine [extracellular] + methionine [cytosol] + Na+ [cytosol] | several | - | SLC7A6 | 14770309, 14770310
HMR_5912 | lysine [extracellular] + tryptophan [cytosol] → lysine [cytosol] + tryptophan [extracellular] | several | - | SLC7A6 and SLC7A9 and SLC3A1 | 14770309, 14770310
HMR_5852 | lysine [cytosol] + Na+ [extracellular] + tryptophan [extracellular] → lysine [extracellular] + Na+ [cytosol] + tryptophan [cytosol] | several | - | SLC7A6 | 14770309, 14770310
HMR_5913 | lysine [extracellular] + phenylalanine [cytosol] → lysine [cytosol] + phenylalanine [extracellular] | several | - | SLC7A6 and SLC7A9 and SLC3A1 | 14770309, 14770310
HMR_5862 | lysine [cytosol] + Na+ [extracellular] + tyrosine [extracellular] → lysine [extracellular] + Na+ [cytosol] + tyrosine [cytosol] | several | - | SLC7A6 | 14770309, 14770310
HMR_5914 | lysine [extracellular] + tyrosine [cytosol] → lysine [cytosol] + tyrosine [extracellular] | several | - | SLC7A6 and SLC7A9 and SLC3A1 | 14770309, 14770310
HMR_5877 | lysine [cytosol] + Na+ [extracellular] + proline [extracellular] → lysine [extracellular] + Na+ [cytosol] + proline [cytosol] | several | - | SLC7A6 | 14770309, 14770310
HMR_5917 | lysine [extracellular] + proline [cytosol] → lysine [cytosol] + proline [extracellular] | several | - | SLC7A6 and SLC7A9 and SLC3A1 | 14770309, 14770310
HMR_5887 | lysine [cytosol] + Na+ [extracellular] + valine [extracellular] → lysine [extracellular] + Na+ [cytosol] + valine [cytosol] | several | - | SLC7A6 | 14770309, 14770310
HMR_5919 | lysine [extracellular] + valine [cytosol] → lysine [cytosol] + valine [extracellular] | several | - | SLC7A6 and SLC7A9 and SLC3A1 | 14770309, 14770310
HMR_5892 | lysine [cytosol] + Na+ [extracellular] + threonine [extracellular] → lysine [extracellular] + Na+ [cytosol] + threonine [cytosol] | several | - | SLC7A6 | 14770309, 14770310
HMR_5920 | lysine [extracellular] + threonine [cytosol] → lysine [cytosol] + threonine [extracellular] | several | - | SLC7A6 and SLC7A9 and SLC3A1 | 14770309, 14770310
HMR_6302 | lysine [cytosol] + ornithine [mitochondria] + H+ [inner mitochondria] → H+ [mitochondria] + lysine [mitochondria] + ornithine [cytosol] | several | - | SLC25A15 or ENSBTAG00000011938 | 14598172
HMR_6301 | lysine [mitochondria] + ornithine [cytosol] + H+ [inner mitochondria] → H+ [mitochondria] + lysine [cytosol] + ornithine [mitochondria] | several | - | SLC25A15 or ENSBTAG00000011938 | 14598172
HMR_8016 | lysine [cytosol] → lysine [peroxisome] | several | - | - | -
HMR_8918 | lysine [cytosol] ⇌ lysine [nucleus] | several | - | - | -
HMR_5105 | H+ [cytosol] + ornithine [mitochondria] → H+ [mitochondria] + ornithine [cytosol] | several | - | SLC25A15 or ENSBTAG00000011938 | 14598172, 8132483
HMR_5864 | Na+ [extracellular] + ornithine [cytosol] + tyrosine [extracellular] → Na+ [cytosol] + ornithine [extracellular] + tyrosine [cytosol] | several | - | SLC7A6 | 14770309, 14770310
HMR_5944 | ornithine [extracellular] + tryptophan [cytosol] → ornithine [cytosol] + tryptophan [extracellular] | several | - | SLC7A6 and SLC7A9 and SLC3A1 | 14770309, 14770310
HMR_5879 | Na+ [extracellular] + ornithine [cytosol] + proline [extracellular] → Na+ [cytosol] + ornithine [extracellular] + proline [cytosol] | several | - | SLC7A6 | 14770309, 14770310
HMR_5945 | ornithine [extracellular] + phenylalanine [cytosol] → ornithine [cytosol] + phenylalanine [extracellular] | several | - | SLC7A6 and SLC7A9 and SLC3A1 | 14770309, 14770310
HMR_5889 | Na+ [extracellular] + ornithine [cytosol] + valine [extracellular] → Na+ [cytosol] + ornithine [extracellular] + valine [cytosol] | several | - | SLC7A6 | 14770309, 14770310
HMR_5946 | ornithine [extracellular] + tyrosine [cytosol] → ornithine [cytosol] + tyrosine [extracellular] | several | - | SLC7A6 and SLC7A9 and SLC3A1 | 14770309, 14770310
HMR_5894 | Na+ [extracellular] + ornithine [cytosol] + threonine [extracellular] → Na+ [cytosol] + ornithine [extracellular] + threonine [cytosol] | several | - | SLC7A6 | 14770309, 14770310
HMR_5949 | ornithine [extracellular] + proline [cytosol] → ornithine [cytosol] + proline [extracellular] | several | - | SLC7A6 and SLC7A9 and SLC3A1 | 14770309, 14770310
HMR_5527 | proline [cytosol] + tryptophan [extracellular] ⇌ proline [extracellular] + tryptophan [cytosol] | several | - | ENSBTAG00000006731 or ABCA1 | 14770309, 14770310
HMR_5544 | proline [cytosol] + tyrosine [extracellular] ⇌ proline [extracellular] + tyrosine [cytosol] | several | - | ENSBTAG00000006731 | 14770309, 14770310
HMR_5564 | proline [cytosol] + valine [extracellular] ⇌ proline [extracellular] + valine [cytosol] | several | - | ENSBTAG00000006731 | 14770309, 14770310
HMR_5565 | proline [cytosol] + threonine [extracellular] ⇌ proline [extracellular] + threonine [cytosol] | several | - | ENSBTAG00000006731 | 14770309, 14770310
HMR_5740 | Na+ [extracellular] + proline [extracellular] + serine [cytosol] → Na+ [cytosol] + proline [cytosol] + serine [extracellular] | several | - | SLC7A6 | 14770309, 14770310
HMR_5641 | Na+ [extracellular] + proline [cytosol] + serine [extracellular] → Na+ [cytosol] + proline [extracellular] + serine [cytosol] | several | - | ENSBTAG00000006731 or SLC7A6 | 14770309, 14770310
HMR_5741 | methionine [cytosol] + Na+ [extracellular] + proline [extracellular] → methionine [extracellular] + Na+ [cytosol] + proline [cytosol] | several | - | SLC7A6 | 14770309, 14770310
HMR_5656 | methionine [extracellular] + Na+ [extracellular] + proline [cytosol] → methionine [cytosol] + Na+ [cytosol] + proline [extracellular] | several | - | ENSBTAG00000006731 or SLC7A6 | 14770309, 14770310
HMR_5771 | methionine [cytosol] + Na+ [extracellular] + valine [extracellular] → methionine [extracellular] + Na+ [cytosol] + valine [cytosol] | several | - | SLC7A6 | 14770309, 14770310
HMR_5658 | methionine [extracellular] + Na+ [extracellular] + valine [cytosol] → methionine [cytosol] + Na+ [cytosol] + valine [extracellular] | several | - | ENSBTAG00000006731 or SLC7A6 | 14770309, 14770310
HMR_5786 | methionine [cytosol] + Na+ [extracellular] + threonine [extracellular] → methionine [extracellular] + Na+ [cytosol] + threonine [cytosol] | several | - | SLC7A6 | 14770309, 14770310
HMR_5659 | methionine [extracellular] + Na+ [extracellular] + threonine [cytosol] → methionine [cytosol] + Na+ [cytosol] + threonine [extracellular] | several | - | ENSBTAG00000006731 or SLC7A6 | 14770309, 14770310
HMR_5112 | methionine [cytosol] → methionine [mitochondria] | several | - | - | 911815, 12930836, 16288981
HMR_5091 | threonine [extracellular] → threonine [cytosol] | several | - | (SLC7A8 and SLC3A2) or ENSBTAG00000006731 or SLC7A3 or SLC7A2 or SLC43A2 or SLC7A7 or SLC36A1 or SLC7A1 or SLC7A10 or SLC43A1 | 12930836, 16288981, 911815, 10049700, 10574970, 11389679, 11557028, 11564694, 12824232, 14574404
HMR_5509 | serine [cytosol] + threonine [extracellular] ⇌ serine [extracellular] + threonine [cytosol] | several | - | ENSBTAG00000006731 | 14770309, 14770310
HMR_5079 | serine [extracellular] → serine [cytosol] | several | - | (SLC7A8 and SLC3A2) or ENSBTAG00000006731 or SLC7A3 or SLC7A2 or SLC43A2 or SLC7A7 or SLC36A1 or SLC7A1 or SLC7A10 or SLC43A1 | 12930836, 16288981, 911815, 10049700, 10574970, 11389679, 11557028, 11564694, 12824232, 14574404
HMR_5501 | serine [cytosol] + tryptophan [extracellular] ⇌ serine [extracellular] + tryptophan [cytosol] | several | - | ENSBTAG00000006731 | 14770309, 14770310
HMR_5503 | serine [cytosol] + tyrosine [extracellular] ⇌ serine [extracellular] + tyrosine [cytosol] | several | - | ENSBTAG00000006731 | 14770309, 14770310
HMR_5508 | serine [cytosol] + valine [extracellular] ⇌ serine [extracellular] + valine [cytosol] | several | - | ENSBTAG00000006731 | 14770309, 14770310
HMR_5636 | Na+ [extracellular] + serine [extracellular] + tryptophan [cytosol] → Na+ [cytosol] + serine [cytosol] + tryptophan [extracellular] | several | - | ENSBTAG00000006731 or SLC7A6 | 14770309, 14770310
HMR_5665 | Na+ [extracellular] + serine [cytosol] + tryptophan [extracellular] → Na+ [cytosol] + serine [extracellular] + tryptophan [cytosol] | several | - | ENSBTAG00000006731 or SLC7A6 | 14770309, 14770310
HMR_5638 | Na+ [extracellular] + serine [extracellular] + tyrosine [cytosol] → Na+ [cytosol] + serine [cytosol] + tyrosine [extracellular] | several | - | ENSBTAG00000006731 or SLC7A6 | 14770309, 14770310
HMR_5695 | Na+ [extracellular] + serine [cytosol] + tyrosine [extracellular] → Na+ [cytosol] + serine [extracellular] + tyrosine [cytosol] | several | - | SLC7A6 | 14770309, 14770310
HMR_5643 | Na+ [extracellular] + serine [extracellular] + valine [cytosol] → Na+ [cytosol] + serine [cytosol] + valine [extracellular] | several | - | ENSBTAG00000006731 or SLC7A6 | 14770309, 14770310
HMR_5770 | Na+ [extracellular] + serine [cytosol] + valine [extracellular] → Na+ [cytosol] + serine [extracellular] + valine [cytosol] | several | - | SLC7A6 | 14770309, 14770310
HMR_5644 | Na+ [extracellular] + serine [extracellular] + threonine [cytosol] → Na+ [cytosol] + serine [cytosol] + threonine [extracellular] | several | - | SLC1A4 or SLC7A6 or SLC1A5 | 14770309, 14770310
HMR_5785 | Na+ [extracellular] + serine [cytosol] + threonine [extracellular] → Na+ [cytosol] + serine [extracellular] + threonine [cytosol] | several | - | SLC1A4 or SLC7A6 or SLC1A5 | 14770309, 14770310
HMR_6374 | H+ [extracellular] + serine [extracellular] → H+ [cytosol] + serine [cytosol] | several | - | SLC36A3 or SLC36A4 or SLC36A1 or SLC36A2 | 12748860
HMR_8687 | cystine [extracellular] + serine [cytosol] → cystine [cytosol] + serine [extracellular] | several | - | SLC7A6 and SLC7A9 and SLC3A1 | -
HMR_6375 | Na+ [extracellular] + serine [extracellular] → Na+ [cytosol] + serine [cytosol] | several | - | SLC38A1 or SLC38A2 or SLC38A4 or SLC6A15 or SLC6A19 | 12845534, 10823827, 11452978, 15632147
HMR_5114 | serine [cytosol] → serine [mitochondria] | several | - | SFXN3 or SFXN1 | 30442778
HMR_4468 | serine [cytosol] ⇌ serine [peroxisome] | several | - | - | -
HMR_6381 | H+ [cytosol] + Na+ [extracellular] + serine [extracellular] → H+ [extracellular] + Na+ [cytosol] + serine [cytosol] | several | - | SLC38A1 or SLC38A2 or SLC38A5 or SLC38A4 | 12845534
HMR_8735 | H+ [cytosol] + 2 Na+ [extracellular] + serine [extracellular] → H+ [extracellular] + 2 Na+ [cytosol] + serine [cytosol] | several | - | SLC38A5 | -
HMR_9600 | chloride [extracellular] + 2 Na+ [extracellular] + serine [extracellular] → chloride [cytosol] + 2 Na+ [cytosol] + serine [cytosol] | several | - | LOC515755 or SLC6A9 | -
SERB0AT3tc: Serine Transport by B0At3 | chloride [extracellular] + Na+ [extracellular] + serine [extracellular] → chloride [cytosol] + Na+ [cytosol] + serine [cytosol] | several | - | SLC6A18 and CLTRN | -
HMR_5530 | threonine [cytosol] + tryptophan [extracellular] ⇌ threonine [extracellular] + tryptophan [cytosol] | several | - | ENSBTAG00000006731 or ABCA1 | 14770309, 14770310
HMR_5326 | Na+ [extracellular] + threonine [extracellular] → Na+ [cytosol] + threonine [cytosol] | several | - | SLC38A1 or SLC38A2 or SLC38A4 or SLC6A15 | 12845534, 10823827, 11452978, 15632147
HMR_5547 | threonine [cytosol] + tyrosine [extracellular] ⇌ threonine [extracellular] + tyrosine [cytosol] | several | - | SLC4A5 or ENSBTAG00000006731 | 14770309, 14770310
HMR_5572 | threonine [cytosol] + valine [extracellular] ⇌ threonine [extracellular] + valine [cytosol] | several | - | ENSBTAG00000006731 | 14770309, 14770310
HMR_5787 | Na+ [extracellular] + threonine [extracellular] + tryptophan [cytosol] → Na+ [cytosol] + threonine [cytosol] + tryptophan [extracellular] | several | - | SLC7A6 | 14770309, 14770310
HMR_5674 | Na+ [extracellular] + threonine [cytosol] + tryptophan [extracellular] → Na+ [cytosol] + threonine [extracellular] + tryptophan [cytosol] | several | - | ENSBTAG00000006731 or SLC7A6 | 14770309, 14770310
HMR_5789 | Na+ [extracellular] + threonine [extracellular] + tyrosine [cytosol] → Na+ [cytosol] + threonine [cytosol] + tyrosine [extracellular] | several | - | SLC7A6 | 14770309, 14770310
HMR_5704 | Na+ [extracellular] + threonine [cytosol] + tyrosine [extracellular] → Na+ [cytosol] + threonine [extracellular] + tyrosine [cytosol] | several | - | SLC7A6 | 14770309, 14770310
HMR_5792 | Na+ [extracellular] + proline [cytosol] + threonine [extracellular] → Na+ [cytosol] + proline [extracellular] + threonine [cytosol] | several | - | SLC7A6 | 14770309, 14770310
HMR_5742 | Na+ [extracellular] + proline [extracellular] + tryptophan [cytosol] → Na+ [cytosol] + proline [cytosol] + tryptophan [extracellular] | several | - | SLC7A6 | 14770309, 14770310
HMR_5671 | Na+ [extracellular] + proline [cytosol] + tryptophan [extracellular] → Na+ [cytosol] + proline [extracellular] + tryptophan [cytosol] | several | - | ENSBTAG00000006731 or SLC7A6 | 14770309, 14770310
HMR_5744 | Na+ [extracellular] + proline [extracellular] + tyrosine [cytosol] → Na+ [cytosol] + proline [cytosol] + tyrosine [extracellular] | several | - | SLC7A6 | 14770309, 14770310
HMR_5701 | Na+ [extracellular] + proline [cytosol] + tyrosine [extracellular] → Na+ [cytosol] + proline [extracellular] + tyrosine [cytosol] | several | - | SLC7A6 | 14770309, 14770310
HMR_5748 | Na+ [extracellular] + proline [extracellular] + valine [cytosol] → Na+ [cytosol] + proline [cytosol] + valine [extracellular] | several | - | SLC7A6 | 14770309, 14770310
HMR_5777 | Na+ [extracellular] + proline [cytosol] + valine [extracellular] → Na+ [cytosol] + proline [extracellular] + valine [cytosol] | several | - | SLC7A6 | 14770309, 14770310
HMR_5749 | Na+ [extracellular] + proline [extracellular] + threonine [cytosol] → Na+ [cytosol] + proline [cytosol] + threonine [extracellular] | several | - | SLC7A6 | 14770309, 14770310
HMR_4963 | glutamate [mitochondria] + proline [cytosol] → glutamate [cytosol] + proline [mitochondria] | several | - | - | 11004451, 8898903
HMR_4931 | cystine [extracellular] + glutamate [cytosol] → cystine [cytosol] + glutamate [extracellular] | several | - | SLC3A2 and SLC7A11 | 14770309, 14770310
HMR_4932 | glutamate [extracellular] + H+ [extracellular] + K+ [cytosol] + 3 Na+ [extracellular] → glutamate [cytosol] + H+ [cytosol] + K+ [extracellular] + 3 Na+ [cytosol] | several | - | SLC1A7 or SLC1A2 or SLC1A6 or SLC1A3 | 14530974
HMR_5332 | ATP [cytosol] + glutamate [cytosol] + H2O [cytosol] → ADP [cytosol] + glutamate [extracellular] + H+ [cytosol] + Pi [cytosol] | several | - | SLC17A8 or SLC17A7 or SLC17A6 | -
HMR_5330 | glutamate [extracellular] + Na+ [extracellular] → glutamate [cytosol] + Na+ [cytosol] | several | - | SLC25A20 or SLC1A7 or SLC1A2 or SLC1A6 or SLC1A3 or SLC6A19 | 10823827
HMR_3825 | aspartate [mitochondria] + glutamate [cytosol] + H+ [inner mitochondria] → aspartate [cytosol] + glutamate [mitochondria] + H+ [mitochondria] | several | - | SLC25A13 or SLC25A12 | 14598172, 18406340
HMR_9737 | aspartate [cytosol] → aspartate [extracellular] | several | - | - | -
HMR_5328 | aspartate [extracellular] + Na+ [extracellular] → aspartate [cytosol] + Na+ [cytosol] | several | - | SLC25A20 or SLC1A2 or SLC1A6 or SLC1A3 | 10823827
HMR_3863 | 3-sulfinoalanine [cytosol] + aspartate [mitochondria] ⇌ 3-sulfinoalanine [mitochondria] + aspartate [cytosol] | several | - | SLC25A13 or SLC25A12 | -
HMR_3864: HMR 3864 | 3-sulfinoalanine [mitochondria] + glutamate [cytosol] + H+ [inner mitochondria] → 3-sulfinoalanine [cytosol] + glutamate [mitochondria] + H+ [mitochondria] | several | - | SLC25A13 or SLC25A12 | -
HMR_5447 | aspartate [extracellular] + H+ [extracellular] + K+ [cytosol] + 3 Na+ [extracellular] → aspartate [cytosol] + H+ [cytosol] + K+ [extracellular] + 3 Na+ [cytosol] | several | - | SLC1A7 or SLC1A2 or SLC1A6 or SLC1A3 | 14530974
ASPPROASCT1: Aspartate Intake by System Asct-1 Transporter | aspartate [extracellular] + Na+ [extracellular] + proline [cytosol] → aspartate [cytosol] + Na+ [cytosol] + proline [extracellular] | several | - | SLC1A4 | 14502423, 11824937
HMR_6373 | H+ [extracellular] + proline [extracellular] → H+ [cytosol] + proline [cytosol] | several | - | SLC36A3 or SLC36A4 or SLC36A1 or SLC36A2 | 12748860
HMR_5125 | proline [cytosol] + H+ [inner mitochondria] → H+ [mitochondria] + proline [mitochondria] | several | - | - | 11004451
HMR_5126 | proline [mitochondria] + H+ [inner mitochondria] → H+ [mitochondria] + proline [cytosol] | several | - | - | -
PROt2rL: Transport of L-Proline   via Proton Symport, Reversible, Lysosomal | H+ [lysosome] + proline [lysosome] ⇌ H+ [cytosol] + proline [cytosol] | several | 1.14.11.2 | SLC36A1 | 11390972, 11959859
PROtm: Transport of L-Proline, Mitochondrial | proline [cytosol] → proline [mitochondria] | several | 1.5.99.8 | - | -
GLUPROASCT1: Glutamate Intake by System Asct-1 Transporter | glutamate [extracellular] + Na+ [extracellular] + proline [cytosol] → glutamate [cytosol] + Na+ [cytosol] + proline [extracellular] | several | - | SLC1A4 | 14502423, 11824937
HMR_5122 | glutamate [cytosol] + H+ [cytosol] → glutamate [mitochondria] + H+ [mitochondria] | several | - | SLC25A22 | 14598172, 8132483
HMR_8888 | glutamate [cytosol] ⇌ glutamate [endoplasmic reticulum] | several | - | - | -
OROTGLUt: Orotate-Glutamate Antiport | glutamate [cytosol] + orotate [extracellular] ⇌ glutamate [extracellular] + orotate [cytosol] | several | 3.1.1.31 | SLC22A7 | -
GLUB0AT3tc: Glutamate Transport by B0At3 | chloride [extracellular] + glutamate [extracellular] + Na+ [extracellular] → chloride [cytosol] + glutamate [cytosol] + Na+ [cytosol] | several | - | SLC6A18 and CLTRN | -
HMR_4875 | orotate [cytosol] ⇌ orotate [extracellular] | several | - | - | 7419607
OROte: Orotate Transporter | H+ [extracellular] + orotate [extracellular] → H+ [cytosol] + orotate [cytosol] | several | - | - | 21749716
HMR_8938 | 2 Na+ [extracellular] + proline [extracellular] → 2 Na+ [cytosol] + proline [cytosol] | several | - | SLC6A7 | -
HMR_9617: HMR 9617 | chloride [extracellular] + Na+ [extracellular] + proline [extracellular] → chloride [cytosol] + Na+ [cytosol] + proline [cytosol] | several | - | SLC6A7 | -
PROIMINOtc: Transport of L-Proline by the Apical Imino Amino Acid Transporters | chloride [extracellular] + 2 Na+ [extracellular] + proline [extracellular] → chloride [cytosol] + 2 Na+ [cytosol] + proline [cytosol] | several | - | SLC6A20 and CLTRN | 19657969, 15632147, 18195088, 18400692
HMR_5794 | Na+ [extracellular] + threonine [extracellular] + valine [cytosol] → Na+ [cytosol] + threonine [cytosol] + valine [extracellular] | several | - | SLC7A6 | 14770309, 14770310
HMR_5779 | Na+ [extracellular] + threonine [cytosol] + valine [extracellular] → Na+ [cytosol] + threonine [extracellular] + valine [cytosol] | several | - | SLC7A6 | 14770309, 14770310
HMR_5089 | valine [cytosol] ⇌ valine [extracellular] | several | - | (SLC7A8 and SLC3A2) or ENSBTAG00000006731 or SLC7A3 or SLC7A2 or SLC43A2 or SLC7A7 or SLC36A1 or SLC7A1 or SLC43A1 | 12930836, 16288981, 911815, 10049700, 10574970, 11389679, 11557028, 11564694, 12824232, 14574404
HMR_5314 | Na+ [extracellular] + valine [extracellular] → Na+ [cytosol] + valine [cytosol] | several | - | SLC6A15 or SLC6A19 | 12930836, 17322374
HMR_5529 | tryptophan [cytosol] + valine [extracellular] ⇌ tryptophan [extracellular] + valine [cytosol] | several | - | ENSBTAG00000006731 or ABCA1 | 14770309, 14770310
HMR_5080 | tryptophan [cytosol] ⇌ tryptophan [extracellular] | several | - | (SLC7A8 and SLC3A2) or ENSBTAG00000006731 or SLC7A3 or SLC16A10 or SLC7A2 or SLC43A2 or SLC7A7 or SLC36A1 or SLC7A1 or SLC43A1 | 12930836, 16288981, 911815, 10049700, 10574970, 11389679, 11557028, 11564694, 12824232, 14574404
HMR_5317 | Na+ [extracellular] + tryptophan [extracellular] → Na+ [cytosol] + tryptophan [cytosol] | several | - | SLC6A19 | -
HMR_5524 | tryptophan [cytosol] + tyrosine [extracellular] ⇌ tryptophan [extracellular] + tyrosine [cytosol] | several | - | ENSBTAG00000006731 | 14770309, 14770310
HMR_5668 | Na+ [extracellular] + tryptophan [extracellular] + tyrosine [cytosol] → Na+ [cytosol] + tryptophan [cytosol] + tyrosine [extracellular] | several | - | ENSBTAG00000006731 or SLC7A6 | 14770309, 14770310
HMR_5697 | Na+ [extracellular] + tryptophan [cytosol] + tyrosine [extracellular] → Na+ [cytosol] + tryptophan [extracellular] + tyrosine [cytosol] | several | - | SLC7A6 | 14770309, 14770310
HMR_5673 | Na+ [extracellular] + tryptophan [extracellular] + valine [cytosol] → Na+ [cytosol] + tryptophan [cytosol] + valine [extracellular] | several | - | ENSBTAG00000006731 or SLC7A6 | 14770309, 14770310
HMR_5772 | Na+ [extracellular] + tryptophan [cytosol] + valine [extracellular] → Na+ [cytosol] + tryptophan [extracellular] + valine [cytosol] | several | - | SLC7A6 | 14770309, 14770310
HKYNRtr: Transport of 3-Hydroxy-L-Kynurenine | tryptophan [cytosol] + 3-hydroxy-L-kynurenine [extracellular] ⇌ 3-hydroxy-L-kynurenine [cytosol] + tryptophan [extracellular] | several | - | ENSBTAG00000006731 | -
TRPB0AT3tc: Tyrptophan Transport by B0At3 | chloride [extracellular] + Na+ [extracellular] + tryptophan [extracellular] → chloride [cytosol] + Na+ [cytosol] + tryptophan [cytosol] | several | - | SLC6A18 and CLTRN | -
HMR_5546 | tyrosine [cytosol] + valine [extracellular] ⇌ tyrosine [extracellular] + valine [cytosol] | several | - | ENSBTAG00000006731 | 14770309, 14770310
HMR_5074 | tyrosine [cytosol] ⇌ tyrosine [extracellular] | several | - | (SLC7A8 and SLC3A2) or ENSBTAG00000006731 or SLC7A3 or SLC16A10 or SLC7A2 or SLC43A2 or SLC7A7 or SLC36A1 or SLC7A1 or SLC43A1 | 12930836, 16288981, 911815, 10049700, 10574970, 11389679, 11557028, 11564694, 12824232, 14574404
HMR_5318 | Na+ [extracellular] + tyrosine [extracellular] → Na+ [cytosol] + tyrosine [cytosol] | several | - | SLC6A19 | -
HMR_5774 | Na+ [extracellular] + tyrosine [cytosol] + valine [extracellular] → Na+ [cytosol] + tyrosine [extracellular] + valine [cytosol] | several | - | SLC7A6 | 14770309, 14770310
HMR_5703 | Na+ [extracellular] + tyrosine [extracellular] + valine [cytosol] → Na+ [cytosol] + tyrosine [cytosol] + valine [extracellular] | several | - | SLC7A6 | 14770309, 14770310
HMR_5099 | tyrosine [cytosol] + H+ [inner mitochondria] → H+ [mitochondria] + tyrosine [mitochondria] | several | - | - | 12930836, 16288981, 911815, 10049700, 10574970, 11389679, 11557028, 11564694, 12824232, 14574404
r1078: Vesicular Transport | tyrosine [cytosol] → tyrosine [mitochondria] | several | - | - | 10049700, 10574970, 11389679, 11557028, 11564694, 12824232, 12930836, 14574404, 16288981, 911815
HMR_9598 | chloride [extracellular] + 2 Na+ [extracellular] + valine [extracellular] → chloride [cytosol] + 2 Na+ [cytosol] + valine [cytosol] | several | - | LOC515755 or SLC6A9 | -
HMR_5951 | ornithine [extracellular] + valine [cytosol] → ornithine [cytosol] + valine [extracellular] | several | - | SLC7A6 and SLC7A9 and SLC3A1 | 14770309, 14770310
VALB0AT3tc: Valine Transport by B0At3 | chloride [extracellular] + Na+ [extracellular] + valine [extracellular] → chloride [cytosol] + Na+ [cytosol] + valine [cytosol] | several | - | SLC6A18 and CLTRN | -
HMR_5118 | valine [cytosol] + H+ [inner mitochondria] → H+ [mitochondria] + valine [mitochondria] | several | - | - | -
VALt5m: Valine Reversible Mitochondrial Transport | valine [cytosol] ⇌ valine [mitochondria] | several | - | - | 11004451
TYRB0AT3tc: Tyrosine Transport by B0At3 | chloride [extracellular] + Na+ [extracellular] + tyrosine [extracellular] → chloride [cytosol] + Na+ [cytosol] + tyrosine [cytosol] | several | - | SLC6A18 and CLTRN | -
HMR_5952 | ornithine [extracellular] + threonine [cytosol] → ornithine [cytosol] + threonine [extracellular] | several | - | SLC7A6 and SLC7A9 and SLC3A1 | 14770309, 14770310
HMR_5117 | threonine [cytosol] → threonine [mitochondria] | several | - | - | 911815, 12930836, 16288981
HMR_9597 | chloride [extracellular] + methionine [extracellular] + 2 Na+ [extracellular] → chloride [cytosol] + methionine [cytosol] + 2 Na+ [cytosol] | several | - | LOC515755 or SLC6A9 | -
METyLATthc: Transport of Methionine by Y+Lat1 Or Y+Lat2 with Symporter of H | arginine [cytosol] + H+ [extracellular] + methionine [extracellular] → arginine [extracellular] + H+ [cytosol] + methionine [cytosol] | several | - | (SLC7A6 and SLC3A2) or (SLC3A2 and SLC7A7) | 11546643, 18195088
METB0AT3tc: Methionine Transport by B0At3 | chloride [extracellular] + methionine [extracellular] + Na+ [extracellular] → chloride [cytosol] + methionine [cytosol] + Na+ [cytosol] | several | - | SLC6A18 and CLTRN | -
PHEyLATthc: Transport of Phenylalanine by Y+Lat1 Or Y+Lat2 with Symport of H | arginine [cytosol] + H+ [extracellular] + phenylalanine [extracellular] → arginine [extracellular] + H+ [cytosol] + phenylalanine [cytosol] | several | - | (SLC7A6 and SLC3A2) or (SLC3A2 and SLC7A7) | 11546643, 18195088
HMR_5115 | phenylalanine [cytosol] + H+ [inner mitochondria] → H+ [mitochondria] + phenylalanine [mitochondria] | several | - | - | -
HMR_5116 | phenylalanine [mitochondria] + H+ [inner mitochondria] → H+ [mitochondria] + phenylalanine [cytosol] | several | - | - | -
3MHISt3: Transport of Methyl-Histidine by System L Transport (Lat2) | phenylalanine [cytosol] + 3-Methylhistidine [extracellular] ⇌ phenylalanine [extracellular] + 3-Methylhistidine [cytosol] | several | 3.1.1.4 | - | 2506342
3MHISt1: Transport of Methyl-Histidine by System N Transport | Na+ [cytosol] + 3-Methylhistidine [cytosol] ⇌ Na+ [extracellular] + 3-Methylhistidine [extracellular] | several | 3.1.1.4 | - | 2506342
3MHISt2: Transport of Methyl-Histidine by System L Transport (Lat1) | leucine [cytosol] + 3-Methylhistidine [extracellular] ⇌ leucine [extracellular] + 3-Methylhistidine [cytosol] | several | 3.1.1.4 | - | 2506342
LEUB0AT3tc: Leucine Transport by B0At3 | chloride [extracellular] + leucine [extracellular] + Na+ [extracellular] → chloride [cytosol] + leucine [cytosol] + Na+ [cytosol] | several | - | SLC6A18 and CLTRN | -
LEULEULAPc: Hydrolysis of Leucylleucine | H2O + Leucylleucine ⇌ 2 leucine | cytosol | 3.4.13 | LAP3 | 1908238, 1931152
CE2176t: Transport of 3-O-Methyldopa | leucine [cytosol] + 3-O-methyldopa [extracellular] ⇌ 3-O-methyldopa [cytosol] + leucine [extracellular] | several | - | - | 2095572
CE2176tm: Transport of 3-Methoxy-Tyrosine into Mitochondrial | 3-O-methyldopa [cytosol] → 3-O-methyldopa [mitochondria] | several | - | - | -
PHEB0AT3tc: Phenylalanine Transport by B0At3 | chloride [extracellular] + Na+ [extracellular] + phenylalanine [extracellular] → chloride [cytosol] + Na+ [cytosol] + phenylalanine [cytosol] | several | - | SLC6A18 and CLTRN | -
HMR_6321 | H+ [cytosol] + lysine [mitochondria] → H+ [mitochondria] + lysine [cytosol] | several | - | SLC25A15 or ENSBTAG00000011938 | 14598172, 8132483
HMR_8917 | lysine [extracellular] + Na+ [extracellular] → lysine [cytosol] + Na+ [cytosol] | several | - | SLC22A5 | -
HMR_9596 | chloride [extracellular] + lysine [extracellular] + 2 Na+ [extracellular] → chloride [cytosol] + lysine [cytosol] + 2 Na+ [cytosol] | several | - | LOC515755 or SLC6A9 | -
HMR_6325 | histidine [cytosol] + H+ [inner mitochondria] → H+ [mitochondria] + histidine [mitochondria] | several | - | ENSBTAG00000011938 | -
HMR_6326 | histidine [mitochondria] + H+ [inner mitochondria] → H+ [mitochondria] + histidine [cytosol] | several | - | ENSBTAG00000011938 | 14598172, 8132483
HMR_6384 | H+ [cytosol] + histidine [extracellular] + Na+ [extracellular] → H+ [extracellular] + histidine [cytosol] + Na+ [cytosol] | several | - | SLC38A2 or SLC38A5 | 12845534
HMR_9593: HMR 9593 | chloride [extracellular] + histidine [extracellular] + 2 Na+ [extracellular] → chloride [cytosol] + histidine [cytosol] + 2 Na+ [cytosol] | several | - | LOC515755 or SLC6A9 | -
HMR_6379 | homoserine [extracellular] + Na+ [extracellular] → homoserine [cytosol] + Na+ [cytosol] | several | - | SLC7A3 or SLC7A2 or SLC7A1 | 12845534, 10823827, 11452978, 15632147
r2535m: Transport of L-Homoserine, Mitochondrial | homoserine [mitochondria] ⇌ homoserine [cytosol] | several | - | - | -
HMR_6383 | H+ [cytosol] + homoserine [extracellular] + Na+ [extracellular] → H+ [extracellular] + homoserine [cytosol] + Na+ [cytosol] | several | - | SLC7A3 or SLC7A2 or SLC7A1 | 12845534
HMR_4982 | sarcosine [cytosol] ⇌ sarcosine [extracellular] | several | - | - | 11004451, 4684694, 5096515, 7388024
HMR_8731 | sarcosine [cytosol] ⇌ sarcosine [mitochondria] | several | - | - | -
HMR_3850 | sarcosine [cytosol] ⇌ sarcosine [peroxisome] | several | - | - | -
HMR_9616 | chloride [extracellular] + glycine [extracellular] + Na+ [extracellular] → chloride [cytosol] + glycine [cytosol] + Na+ [cytosol] | several | - | LOC515755 or SLC6A9 or SLC6A5 | -
GLNB0AT3tc: Glutamine Transport by B0At3 | chloride [extracellular] + glutamine [extracellular] + Na+ [extracellular] → chloride [cytosol] + glutamine [cytosol] + Na+ [cytosol] | several | - | SLC6A18 and CLTRN | -
PTCRTD: Diffusion of Putriscine into the Endothelial Cells | putrescine [extracellular] ⇌ putrescine [cytosol] | several | - | - | 9505881, 11564949
HMR_4959 | putrescine [cytosol] ⇌ putrescine [mitochondria] | several | - | - | 1526979
4HPROLTASCT1: Transport of Hydroxy-Proline | alanine [extracellular] + Na+ [extracellular] + trans-4-hydroxy-L-proline [cytosol] → alanine [cytosol] + Na+ [cytosol] + trans-4-hydroxy-L-proline [extracellular] | several | - | SLC1A4 | 14502423, 17475673
4OHPROIMINOtc: Transport of L-Oh-Proline by the Apical Imino Amino Acid Transporters in Kidney And Intestine | chloride [extracellular] + 2 Na+ [extracellular] + trans-4-hydroxy-L-proline [extracellular] → chloride [cytosol] + 2 Na+ [cytosol] + trans-4-hydroxy-L-proline [cytosol] | several | - | SLC6A20 and CLTRN | 19657969, 15632147, 18195088, 18400692, 19184091
4HPRO_LTte: Transport of Trans-4-Hydroxy-L-Proline | trans-4-hydroxy-L-proline [extracellular] ⇌ trans-4-hydroxy-L-proline [mitochondria] | several | - | - | -
ALAB0AT3tc: Alanine Transport by B0At3 | alanine [extracellular] + chloride [extracellular] + Na+ [extracellular] → alanine [cytosol] + chloride [cytosol] + Na+ [cytosol] | several | - | SLC6A18 and CLTRN | -
HMR_9601 | beta-alanine [extracellular] + chloride [extracellular] + 2 Na+ [extracellular] → beta-alanine [cytosol] + chloride [cytosol] + 2 Na+ [cytosol] | several | - | LOC515755 or SLC6A9 or SLC6A6 | -